MapMan bin: Cell cycle organisation > mitosis and meiosis > metaphase to anaphase transition > Anaphase-Promoting Complex/Cyclosome (APC/C)-dependent ubiquitination > APC/C E3 ubiquitin protein ligase complex > arc lamp subcomplex > component APC7
Species: Lotus japonicus
Database: MapMan bin assignment (PLAZA 5.0)
Identifier: 13.3.3.1.1.2.3
Parent bin: Cell cycle organisation > mitosis and meiosis > metaphase to anaphase transition > Anaphase-Promoting Complex/Cyclosome (APC/C)-dependent ubiquitination > APC/C E3 ubiquitin protein ligase complex > arc lamp subcomplex

Genes assigned to this bin (1):
- Lj6g0003207
